Pathway: Ubiquinone and other terpenoid-quinone biosynthesis - Paracoccus sp. Arc7-R13
KEGG pathway parr00130
Organism: Paracoccus sp. Arc7-R13 (Prokaryotes > Bacteria > Alphaproteobacteria > Paracoccus)
Derived from the reference map by orthology, which does not show that the pathway is active here.
Class: Metabolism > Metabolism of cofactors and vitamins

Ubiquinone (UQ), also called coenzyme Q, and plastoquinone (PQ) are electron carriers in oxidative phosphorylation and photosynthesis, respectively. The quinoid nucleus of ubiquinone is derived from the shikimate pathway; 4-hydroxybenzoate is directly formed from chorismate in bacteria, while it can be formed from either chorismate or tyrosine in yeast. The following biosynthesis of terpenoid moiety involves reactions of prenylation, decarboxylation, and three hydroxylations alternating with three methylations. The order of these reactions are somewhat different between bacteria and yeast. Phylloquinone (vitamin K1), menaquinone (vitamin K2), and tocopherol (vitamin E) are fat-soluble vitamins. Phylloquinone is a compound present in all photosynthetic plants serving as a cofactor for photosystem I-mediated electron transport. Menaquinone is an obligatory component of the electron-transfer pathway in bacteria.

Ubiquinone biosynthesis, prokaryotes, chorismate (+ polyprenyl-PP) => ubiquinol (module M00117, partly present)
1. Chorismate <=> 4-Hydroxybenzoate. Reaction R01302. No gene is listed for this step.
2. 4-Hydroxybenzoate + all-trans-Polyprenyl diphosphate => 4-Hydroxy-3-polyprenylbenzoate. all-trans-Polyprenyl diphosphate + 4-Hydroxybenzoate <=> 4-Hydroxy-3-polyprenylbenzoate + Diphosphate (R05000, EC 2.5.1.39). Catalysed by 4-hydroxybenzoate polyprenyltransferase: EOJ32_03760.
3. 4-Hydroxy-3-polyprenylbenzoate => 2-Polyprenylphenol. Reaction R04985. No gene is listed for this step.
4. 2-Polyprenylphenol => 2-Polyprenyl-6-hydroxyphenol. Reaction R08768. No gene is listed for this step.
5. 2-Polyprenyl-6-hydroxyphenol => 2-Polyprenyl-6-methoxyphenol. 2-Polyprenyl-6-hydroxyphenol + S-Adenosyl-L-methionine <=> 2-Polyprenyl-6-methoxyphenol + S-Adenosyl-L-homocysteine (R08769, EC 2.1.1.222). Catalysed by 2-polyprenyl-6-hydroxyphenyl methylase / 3-demethylubiquinone-9 3-methyltransferase: ubiG (EOJ32_04365).
6. 2-Polyprenyl-6-methoxyphenol => 2-Methoxy-6-all-trans-polyprenyl-1,4-benzoquinol. 2-Polyprenyl-6-methoxyphenol + Oxygen <=> 2-Methoxy-6-all-trans-polyprenyl-1,4-benzoquinol + H2O (R12658, EC 1.14.13.-). Catalysed by 2-octaprenyl-6-methoxyphenol hydroxylase: EOJ32_02340, EOJ32_04755.
7. 2-Methoxy-6-all-trans-polyprenyl-1,4-benzoquinol => 5-Methoxy-2-methyl-3-(all-trans-polyprenyl)benzene-1,4-diol. S-Adenosyl-L-methionine + 2-Methoxy-6-all-trans-polyprenyl-1,4-benzoquinol <=> S-Adenosyl-L-homocysteine + 5-Methoxy-2-methyl-3-(all-trans-polyprenyl)benzene-1,4-diol (R09737, EC 2.1.1.201). Catalysed by demethylmenaquinone methyltransferase / 2-methoxy-6-polyprenyl-1,4-benzoquinol methylase: ubiE (EOJ32_02430).
8. 5-Methoxy-2-methyl-3-(all-trans-polyprenyl)benzene-1,4-diol => 3-Demethylubiquinol. Reaction R12067. No gene is listed for this step.
9. 3-Demethylubiquinol => Ubiquinol. S-Adenosyl-L-methionine + 3-Demethylubiquinol <=> S-Adenosyl-L-homocysteine + Ubiquinol (R12657, EC 2.1.1.64). Catalysed by 2-polyprenyl-6-hydroxyphenyl methylase / 3-demethylubiquinone-9 3-methyltransferase: ubiG.

Further reactions
  Demethylmenaquinol => Menaquinol. Demethylmenaquinol + S-Adenosyl-L-methionine <=> Menaquinol + S-Adenosyl-L-homocysteine (R09736, EC 2.1.1.163). Catalysed by demethylmenaquinone methyltransferase / 2-methoxy-6-polyprenyl-1,4-benzoquinol methylase: ubiE.
  3-(4-Hydroxyphenyl)pyruvate => Homogentisate. 3-(4-Hydroxyphenyl)pyruvate + Oxygen <=> Homogentisate + CO2 (R02521, EC 1.13.11.27). Catalysed by 4-hydroxyphenylpyruvate dioxygenase: hppD (EOJ32_11485).
  4-Hydroxybenzoyl-CoA => 4-Hydroxybenzoate. 4-Hydroxybenzoyl-CoA + H2O <=> 4-Hydroxybenzoate + CoA (R01301, EC 3.1.2.23). Catalysed by 4-hydroxybenzoyl-CoA thioesterase: EOJ32_00490.
  2-Polyprenyl-6-methoxyphenol + Oxygen <=> 2-Polyprenyl-6-methoxy-1,4-benzoquinone + H2O (R08773, EC 1.14.13.-). Catalysed by 2-octaprenyl-6-methoxyphenol hydroxylase: EOJ32_02340, EOJ32_04755.
  2-Polyprenyl-6-methoxy-1,4-benzoquinone + S-Adenosyl-L-methionine <=> 2-Polyprenyl-3-methyl-6-methoxy-1,4-benzoquinone + S-Adenosyl-L-homocysteine (R08774). Catalysed by demethylmenaquinone methyltransferase / 2-methoxy-6-polyprenyl-1,4-benzoquinol methylase: ubiE.
